(S)-allantoin degradation in Phlebiopsis gigantea 11061_1 CR5-6

Class: Nitrogen metabolism. Proteins placed by automatic annotation (unreviewed entries).

Sub-pathway: allantoate from (S)-allantoin
Step 1 of 1: allantoinase (EC 3.5.2.5). Genes: PHLGIDRAFT_131113 (A0A0C3S2C8)
  (S)-allantoin + H2O = allantoate + H(+) [RHEA:17029]
